Galactose metabolism - Sideroxydans sp. CL21
KEGG pathway side00052
Organism: Sideroxydans sp. CL21 (Prokaryotes > Bacteria > Pseudomonadota > Betaproteobacteria)
Projected from a reference pathway through KEGG orthologs, so not all of it need apply to this organism.
Class: Metabolism > Carbohydrate metabolism

## Reactions
  UDP-alpha-D-galactose <=> UDP-glucose. UDP-glucose <=> UDP-alpha-D-galactose (R00291, EC 5.1.3.2). Catalysed by UDP-glucose 4-epimerase: source:FIG (SIDCL21_1632), source:FIG (SIDCL21_1656), source:FIG (SIDCL21_1789).
  D-Glucose 1-phosphate <=> alpha-D-Glucose 6-phosphate (R00959, EC 5.4.2.2). Catalysed by phosphomannomutase / phosphoglucomutase: source:FIG (SIDCL21_2270).
